phaeogem Ectocarpus subulatus: D-myo-inositol (1,4,5)-trisphosphate degradation
Organism: Ectocarpus subulatus
3 reactions and 19 genes.

- H2O + D-myo-inositol (1,4,5)-trisphosphate → D-myo-inositol (1,4)-bisphosphate + phosphate in the cytosol. D-myo-Inositol-1,4,5-trisphosphate 5-phosphohydrolase, encoded by (EsuBft30_15) or (EsuBft1506_5) or (EsuBft245_7) or (EsuBft87_26) or (EsuBft1171_4).
- D-myo-inositol (1,4)-bisphosphate + H2O → phosphate + 1D-myo-inositol 4-monophosphate in the cytosol. D-myo-Inositol-1,4-bisphosphate 1-phosphohydrolase, encoded by (EsuBft70_4) or (EsuBft1927_4) or (EsuBft1566_5) or (EsuBft1566_5 and EsuBft497_4).
- 1D-myo-inositol 4-monophosphate + H2O → myo-inositol + phosphate in the cytosol. myo-Inositol 4-phosphate phosphahydrolase, encoded by (EsuBft36_22) or (EsuBft148_11) or (EsuBft556_8) or (EsuBft351_18) or (EsuBft70_4) or (EsuBft1133_5) or (EsuBft497_4) or (EsuBft1133_7) or (EsuBft70_5) or (EsuBft1133_6) or (EsuBft70_7) or (EsuBft70_6).

Genes: EsuBft30_15, EsuBft1506_5, EsuBft245_7, EsuBft87_26, EsuBft1171_4, EsuBft70_4, EsuBft1927_4, EsuBft1566_5, EsuBft497_4, EsuBft36_22, EsuBft148_11, EsuBft556_8, EsuBft351_18, EsuBft1133_5, EsuBft1133_7, EsuBft70_5, EsuBft1133_6, EsuBft70_7, EsuBft70_6